EMBL GEMs Thermanaerovibrio velox DSM 12556: Transport, Inner Membrane
Organism: Thermanaerovibrio velox DSM 12556
94 reactions and 24 genes.
The model file names no subsystems; reactions are grouped by the subsystem or pathway that their identifiers have in BiGG, VMH, KEGG or MetaCyc, so a group may be only a fragment of its pathway.

reaction | equation | compartment | EC | gene rule | PMID
12DGR120tipp: 1,2 diacylglycerol transport via flipping (periplasm to cytoplasm, n-C12:0) | 1,2-Diacyl-sn-glycerol (didodecanoyl, n-C12:0) [periplasm] => 1,2-Diacyl-sn-glycerol (didodecanoyl, n-C12:0) [cytosol] | several | - | - | -
12DGR140tipp: 1,2 diacylglycerol transport via flipping (periplasm to cytoplasm, n-C14:0) | 1,2-Diacyl-sn-glycerol (ditetradecanoyl, n-C14:0) [periplasm] => 1,2-Diacyl-sn-glycerol (ditetradecanoyl, n-C14:0) [cytosol] | several | - | - | -
12DGR141tipp: 1,2 diacylglycerol transport via flipping (periplasm to cytoplasm, n-C14:1) | 1,2-Diacyl-sn-glycerol (ditetradec-7-enoyl, n-C14:1) [periplasm] => 1,2-Diacyl-sn-glycerol (ditetradec-7-enoyl, n-C14:1) [cytosol] | several | - | - | -
12DGR160tipp: 1,2 diacylglycerol transport via flipping (periplasm to cytoplasm, n-C16:0) | 1,2-Diacyl-sn-glycerol (dihexadecanoyl, n-C16:0) [periplasm] => 1,2-Diacyl-sn-glycerol (dihexadecanoyl, n-C16:0) [cytosol] | several | - | - | -
12DGR161tipp: 1,2 diacylglycerol transport via flipping (periplasm to cytoplasm, n-C16:1) | 1,2-Diacyl-sn-glycerol (dihexadec-9-enoyl, n-C16:1) [periplasm] => 1,2-Diacyl-sn-glycerol (dihexadec-9-enoyl, n-C16:1) [cytosol] | several | - | - | -
12DGR180tipp: 1,2 diacylglycerol transport via flipping (periplasm to cytoplasm, n-C18:0) | 1,2-Diacyl-sn-glycerol (dioctadecanoyl, n-C18:0) [periplasm] => 1,2-Diacyl-sn-glycerol (dioctadecanoyl, n-C18:0) [cytosol] | several | - | - | -
12DGR181tipp: 1,2 diacylglycerol transport via flipping (periplasm to cytoplasm, n-C18:1) | 1,2-Diacyl-sn-glycerol (dioctadec-11-enoyl, n-C18:1) [periplasm] => 1,2-Diacyl-sn-glycerol (dioctadec-11-enoyl, n-C18:1) [cytosol] | several | - | - | -
2AGPA161tipp: 2-Acyl-sn-glycero-3-phosphatidate (n-C16:1) transporter via facilitated diffusion (periplasm) | 2-hexadec-9-enoyl-sn-glycerol 3-phosphate [periplasm] => 2-hexadec-9-enoyl-sn-glycerol 3-phosphate [cytosol] | several | - | - | -
2AGPE120tipp: 2-Acyl-sn-glycero-3-phosphoethanolamine (n-C12:0) transporter via facilitated diffusion (periplasm) | 2-Acyl-sn-glycero-3-phosphoethanolamine (n-C12:0) [periplasm] => 2-Acyl-sn-glycero-3-phosphoethanolamine (n-C12:0) [cytosol] | several | - | - | -
2AGPE140tipp: 2-Acyl-sn-glycero-3-phosphoethanolamine (n-C14:0) transporter via facilitated diffusion (periplasm) | 2-Acyl-sn-glycero-3-phosphoethanolamine (n-C14:0) [periplasm] => 2-Acyl-sn-glycero-3-phosphoethanolamine (n-C14:0) [cytosol] | several | - | - | -
2AGPE141tipp: 2-Acyl-sn-glycero-3-phosphoethanolamine (n-C14:1) transporter via facilitated diffusion (periplasm) | 2-Acyl-sn-glycero-3-phosphoethanolamine (n-C14:1) [periplasm] => 2-Acyl-sn-glycero-3-phosphoethanolamine (n-C14:1) [cytosol] | several | - | - | -
2AGPE160tipp: 2-Acyl-sn-glycero-3-phosphoethanolamine (n-C16:0) transporter via facilitated diffusion (periplasm) | 2-Acyl-sn-glycero-3-phosphoethanolamine (n-C16:0) [periplasm] => 2-Acyl-sn-glycero-3-phosphoethanolamine (n-C16:0) [cytosol] | several | - | - | -
2AGPE180tipp: 2-Acyl-sn-glycero-3-phosphoethanolamine (n-C18:0) transporter via facilitated diffusion (periplasm) | 2-Acyl-sn-glycero-3-phosphoethanolamine (n-C18:0) [periplasm] => 2-Acyl-sn-glycero-3-phosphoethanolamine (n-C18:0) [cytosol] | several | - | - | -
2AGPG160tipp: 2-Acyl-sn-glycero-3-phosphoglycerol (n-C16:0) transporter via facilitated diffusion (periplasm) | 2-Acyl-sn-glycero-3-phosphoglycerol (n-C16:0) [periplasm] => 2-Acyl-sn-glycero-3-phosphoglycerol (n-C16:0) [cytosol] | several | - | - | -
2AGPG181tipp: 2-Acyl-sn-glycero-3-phosphoglycerol (n-C18:1) transporter via facilitated diffusion (periplasm) | 2-Acyl-sn-glycero-3-phosphoglycerol (n-C18:1) [periplasm] => 2-Acyl-sn-glycero-3-phosphoglycerol (n-C18:1) [cytosol] | several | - | - | -
4HTHRtrpp: 4-hydroxy-L-threonine transport | H+ [periplasm] + 4-Hydroxy-L-threonine [periplasm] <=> 4-Hydroxy-L-threonine [cytosol] + H+ [cytosol] | several | - | - | -
ACGAptspp: N-Acetyl-D-glucosamine transport via PEP:Pyr PTS  (periplasm) | Phosphoenolpyruvate [cytosol] + N-Acetyl-D-glucosamine [periplasm] => N-Acetyl-D-glucosamine 6-phosphate [cytosol] + Pyruvate [cytosol] | several | - | WP_006582895.1 and WP_006584169.1 | -
PYRt2rpp: Pyruvate reversible transport via proton symport (periplasm) | H+ [periplasm] + Pyruvate [periplasm] <=> H+ [cytosol] + Pyruvate [cytosol] | several | - | - | -
ACt4pp: Na+/Acetate symport (periplasm) | Acetate [periplasm] + Sodium [periplasm] <=> Acetate [cytosol] + Sodium [cytosol] | several | - | - | -
ADEt2rpp: Adenine transport via proton symport (reversible) (periplasm) | Adenine [periplasm] + H+ [periplasm] <=> Adenine [cytosol] + H+ [cytosol] | several | - | WP_006583992.1 or WP_006584002.1 | -
ALAALAabcpp: D-alanyl-D-alanine (DalaDala) transport via ABC system (periplasm) | ATP [cytosol] + H2O [cytosol] + D-Alanyl-D-alanine [periplasm] => ADP [cytosol] + D-Alanyl-D-alanine [cytosol] + H+ [cytosol] + Phosphate [cytosol] | several | - | - | -
ALAt4pp: L-alanine transport in via sodium symport (periplasm) | L-Alanine [periplasm] + Sodium [periplasm] => L-Alanine [cytosol] + Sodium [cytosol] | several | - | WP_006584037.1 | -
ARGORNt7pp: Arginine/ornithine antiporter (periplasm) | Ornithine [cytosol] + L-Arginine [periplasm] <=> L-Arginine [cytosol] + Ornithine [periplasm] | several | - | WP_006582949.1 | -
ASPt2pp: L-aspartate transport in via proton symport (periplasm) | L-Aspartate [periplasm] + H+ [periplasm] => L-Aspartate [cytosol] + H+ [cytosol] | several | - | WP_006582711.1 | -
BTOHt2rpp: Butanol transport via proton symport (periplasm) | H+ [periplasm] + Butanol [periplasm] <=> H+ [cytosol] + Butanol [cytosol] | several | - | - | -
BUTSO3abcpp: Butanesulfonate transport via ABC system (periplasm) | ATP [cytosol] + H2O [cytosol] + Butanesulfonate [periplasm] => ADP [cytosol] + Butanesulfonate [cytosol] + H+ [cytosol] + Phosphate [cytosol] | several | - | WP_006584254.1 and WP_006584255.1 and WP_006584256.1 | -
BUTt2rpp: Butyrate transport via proton symport, reversible (periplasm) | Butyrate (n-C4:0) [periplasm] + H+ [periplasm] <=> Butyrate (n-C4:0) [cytosol] + H+ [cytosol] | several | - | - | -
CGLYabcpp: L-Cysteinylglycine (Cys-Gly) transport via ABC system (periplasm) | ATP [cytosol] + H2O [cytosol] + Cys-Gly [periplasm] => ADP [cytosol] + Cys-Gly [cytosol] + H+ [cytosol] + Phosphate [cytosol] | several | - | - | -
CHLt2pp: Choline transport via proton symport (periplasm) | Choline [periplasm] + H+ [periplasm] => Choline [cytosol] + H+ [cytosol] | several | - | WP_006584280.1 | -
CO2tpp: CO2 transporter via diffusion (periplasm) | CO2 [periplasm] <=> CO2 [cytosol] | several | - | none (spontaneous) | -
DARBt3ipp: D-arabinose transport via proton antiport (periplasm) | H+ [periplasm] + D Arabinose [cytosol] => H+ [cytosol] + D Arabinose [periplasm] | several | - | WP_006583862.1 | -
ETOHtrpp: Ethanol reversible transport via diffusion (periplasm) | Ethanol [periplasm] <=> Ethanol [cytosol] | several | - | none (spontaneous) | -
FACOAL50It2pp: Fatty-acid--CoA ligase (isovalerate transport via vectoral Co-A coupling) | ATP [cytosol] + Coenzyme A [cytosol] + H+ [periplasm] + 3-Methylbutanoic acid [periplasm] => AMP [cytosol] + H+ [cytosol] + Diphosphate [cytosol] + Isovaleryl-CoA [cytosol] | several | - | - | -
FE2Gabcpp: Iron (II) transport via ABC system (GTP) (periplasm) | GTP [cytosol] + H2O [cytosol] + Fe2+ [periplasm] => Fe2+ [cytosol] + GDP [cytosol] + H+ [cytosol] + Phosphate [cytosol] | several | - | WP_050802101.1 | -
FE3Gabcpp: Iron (III) transport via ABC system (GTP) (periplasm) | GTP [cytosol] + H2O [cytosol] + Fe3+ [periplasm] => Fe3+ [cytosol] + GDP [cytosol] + H+ [cytosol] + Phosphate [cytosol] | several | - | WP_050802101.1 | -
FEENTER2tpp: Enterochelin transport2 via ABC system periplasm | ATP [cytosol] + Enterochelin [cytosol] + H2O [cytosol] => ADP [cytosol] + H+ [cytosol] + Phosphate [cytosol] + Enterochelin [periplasm] | several | - | WP_006582953.1 | -
FRUptspp: D-fructose transport via PEP:Pyr PTS (periplasm) | Phosphoenolpyruvate [cytosol] + D-Fructose [periplasm] => D-Fructose 1-phosphate [cytosol] + Pyruvate [cytosol] | several | - | WP_006582785.1 and WP_006582895.1 | -
GLCptspp: D-glucose transport via PEP:Pyr PTS (periplasm) | Phosphoenolpyruvate [cytosol] + D-Glucose [periplasm] => D-Glucose 6-phosphate [cytosol] + Pyruvate [cytosol] | several | - | WP_006582895.1 and WP_006584169.1 | -
GLCURt2rpp: D-glucuronate transport via proton symport, reversible (periplasm) | D-Glucuronate [periplasm] + H+ [periplasm] <=> D-Glucuronate [cytosol] + H+ [cytosol] | several | - | - | -
GLUt2rpp: L-glutamate transport via proton symport, reversible (periplasm) | L-Glutamate [periplasm] + H+ [periplasm] <=> L-Glutamate [cytosol] + H+ [cytosol] | several | - | WP_006582711.1 | -
GLUt4pp: Na+/glutamate symport (periplasm) | L-Glutamate [periplasm] + Sodium [periplasm] => L-Glutamate [cytosol] + Sodium [cytosol] | several | - | WP_006583048.1 | -
GLYCtpp: Glycerol transport via channel (periplasm) | Glycerol [cytosol] <=> Glycerol [periplasm] | several | - | none (spontaneous) | -
GLYt4pp: Glycine transport in via sodium symport (periplasm) | Glycine [periplasm] + Sodium [periplasm] => Glycine [cytosol] + Sodium [cytosol] | several | - | WP_006584037.1 | -
GTHRDabc2pp: Glutathione export via ABC system (cytoplasm to periplasm) | ATP [cytosol] + Reduced glutathione [cytosol] + H2O [cytosol] => ADP [cytosol] + H+ [cytosol] + Phosphate [cytosol] + Reduced glutathione [periplasm] | several | - | WP_006582953.1 | -
GUAt2pp: Guanine transport in via proton symport (periplasm) | Guanine [periplasm] + H+ [periplasm] => Guanine [cytosol] + H+ [cytosol] | several | - | WP_006583992.1 or WP_006584002.1 | -
GUAtpp: Guanine transport via diffusion (periplasm) | Guanine [periplasm] <=> Guanine [cytosol] | several | - | - | -
H2Otpp: H2O transport via diffusion (periplasm) | H2O [periplasm] <=> H2O [cytosol] | several | - | none (spontaneous) | -
H2tpp: Hydrogen transport diffusion (periplasm) | H2 [periplasm] <=> H2 [cytosol] | several | - | none (spontaneous) | -
HXANt2pp: Hypoxanthine transport in via proton symport (periplasm) | H+ [periplasm] + Hypoxanthine [periplasm] => H+ [cytosol] + Hypoxanthine [cytosol] | several | - | WP_006583992.1 | -
ILEt2rpp: L-isoleucine reversible transport via proton symport (periplasm) | H+ [periplasm] + L-Isoleucine [periplasm] <=> H+ [cytosol] + L-Isoleucine [cytosol] | several | - | - | -
INDOLEt2pp: Indole transport via proton symport, irreversible (periplasm) | H+ [cytosol] + Indole [cytosol] => H+ [periplasm] + Indole [periplasm] | several | - | WP_006582718.1 | -
K2L4Aabcpp: KDO(2)-lipid IV A transport via ABC system (periplasm) | ATP [cytosol] + H2O [cytosol] + KDO(2)-lipid IV(A) [cytosol] => ADP [cytosol] + H+ [cytosol] + Phosphate [cytosol] + KDO(2)-lipid IV(A) [periplasm] | several | - | WP_006583135.1 | -
LEUabcpp: L-leucine transport via ABC system (periplasm) | ATP [cytosol] + H2O [cytosol] + L-Leucine [periplasm] => ADP [cytosol] + H+ [cytosol] + L-Leucine [cytosol] + Phosphate [cytosol] | several | - | WP_006583025.1 and WP_006583026.1 and WP_006583579.1 and WP_006583729.1 | -
LYSt2pp: L-lysine transport in via proton symport (periplasm) | H+ [periplasm] + L-Lysine [periplasm] => H+ [cytosol] + L-Lysine [cytosol] | several | - | - | -
MEOHtrpp: Methanol reversible transport via diffusion (periplasm) | Methanol [periplasm] <=> Methanol [cytosol] | several | - | none (spontaneous) | -
N2trpp: Nitrogen exchange, diffusion (periplasm) | Nitrogen [periplasm] <=> Nitrogen [cytosol] | several | - | - | -
PA120abcpp: Phosphatidate transport via ABC system (n-C12:0, periplasm) | ATP [cytosol] + H2O [cytosol] + 1,2-didodecanoyl-sn-glycerol 3-phosphate [cytosol] => ADP [cytosol] + H+ [cytosol] + Phosphate [cytosol] + 1,2-didodecanoyl-sn-glycerol 3-phosphate [periplasm] | several | - | WP_006583135.1 | -
PA140abcpp: Phosphatidate transport via ABC system (n-C14:0, periplasm) | ATP [cytosol] + H2O [cytosol] + 1,2-ditetradecanoyl-sn-glycerol 3-phosphate [cytosol] => ADP [cytosol] + H+ [cytosol] + Phosphate [cytosol] + 1,2-ditetradecanoyl-sn-glycerol 3-phosphate [periplasm] | several | - | WP_006583135.1 | -
PA141abcpp: Phosphatidate transport via ABC system (n-C14:1, periplasm) | ATP [cytosol] + H2O [cytosol] + 1,2-ditetradec-7-enoyl-sn-glycerol 3-phosphate [cytosol] => ADP [cytosol] + H+ [cytosol] + Phosphate [cytosol] + 1,2-ditetradec-7-enoyl-sn-glycerol 3-phosphate [periplasm] | several | - | WP_006583135.1 | -
PA160abcpp: Phosphatidate transport via ABC system (n-C16:0, periplasm) | ATP [cytosol] + H2O [cytosol] + 1,2-dihexadecanoyl-sn-glycerol 3-phosphate [cytosol] => ADP [cytosol] + H+ [cytosol] + Phosphate [cytosol] + 1,2-dihexadecanoyl-sn-glycerol 3-phosphate [periplasm] | several | - | WP_006583135.1 | -
PA161abcpp: Phosphatidate transport via ABC system (n-C16:1, periplasm) | ATP [cytosol] + H2O [cytosol] + 1,2-dihexadec-9-enoyl-sn-glycerol 3-phosphate [cytosol] => ADP [cytosol] + H+ [cytosol] + Phosphate [cytosol] + 1,2-dihexadec-9-enoyl-sn-glycerol 3-phosphate [periplasm] | several | - | WP_006583135.1 | -
PA180abcpp: Phosphatidate transport via ABC system (n-C18:0, periplasm) | ATP [cytosol] + H2O [cytosol] + 1,2-dioctadecanoyl-sn-glycerol 3-phosphate [cytosol] => ADP [cytosol] + H+ [cytosol] + Phosphate [cytosol] + 1,2-dioctadecanoyl-sn-glycerol 3-phosphate [periplasm] | several | - | WP_006583135.1 | -
PA181abcpp: Phosphatidate transport via ABC system (n-C18:1, periplasm) | ATP [cytosol] + H2O [cytosol] + 1,2-dioctadec-11-enoyl-sn-glycerol 3-phosphate [cytosol] => ADP [cytosol] + H+ [cytosol] + Phosphate [cytosol] + 1,2-dioctadec-11-enoyl-sn-glycerol 3-phosphate [periplasm] | several | - | WP_006583135.1 | -
PE120abcpp: Phosphatidylethanolamine transport via ABC system (n-C12:0, periplasm) | ATP [cytosol] + H2O [cytosol] + Phosphatidylethanolamine (didodecanoyl, n-C12:0) [cytosol] => ADP [cytosol] + H+ [cytosol] + Phosphate [cytosol] + Phosphatidylethanolamine (didodecanoyl, n-C12:0) [periplasm] | several | - | WP_006583135.1 | -
PE140abcpp: Phosphatidylethanolamine transport via ABC system (n-C14:0, periplasm) | ATP [cytosol] + H2O [cytosol] + Phosphatidylethanolamine (ditetradecanoyl, n-C14:0) [cytosol] => ADP [cytosol] + H+ [cytosol] + Phosphate [cytosol] + Phosphatidylethanolamine (ditetradecanoyl, n-C14:0) [periplasm] | several | - | WP_006583135.1 | -
PE141abcpp: Phosphatidylethanolamine transport via ABC system (n-C14:1, periplasm) | ATP [cytosol] + H2O [cytosol] + Phosphatidylethanolamine (ditetradec-7-enoyl, n-C14:1) [cytosol] => ADP [cytosol] + H+ [cytosol] + Phosphate [cytosol] + Phosphatidylethanolamine (ditetradec-7-enoyl, n-C14:1) [periplasm] | several | - | WP_006583135.1 | -
PE160abcpp: Phosphatidylethanolamine transport via ABC system (n-C16:0, periplasm) | ATP [cytosol] + H2O [cytosol] + Phosphatidylethanolamine (dihexadecanoyl, n-C16:0) [cytosol] => ADP [cytosol] + H+ [cytosol] + Phosphate [cytosol] + Phosphatidylethanolamine (dihexadecanoyl, n-C16:0) [periplasm] | several | - | WP_006583135.1 | -
PE161abcpp: Phosphatidylethanolamine transport via ABC system (n-C16:1, periplasm) | ATP [cytosol] + H2O [cytosol] + Phosphatidylethanolamine (dihexadec-9enoyl, n-C16:1) [cytosol] => ADP [cytosol] + H+ [cytosol] + Phosphate [cytosol] + Phosphatidylethanolamine (dihexadec-9enoyl, n-C16:1) [periplasm] | several | - | WP_006583135.1 | -
PE180abcpp: Phosphatidylethanolamine transport via ABC system (n-C18:0, periplasm) | ATP [cytosol] + H2O [cytosol] + Phosphatidylethanolamine (dioctadecanoyl, n-C18:0) [cytosol] => ADP [cytosol] + H+ [cytosol] + Phosphate [cytosol] + Phosphatidylethanolamine (dioctadecanoyl, n-C18:0) [periplasm] | several | - | WP_006583135.1 | -
PE181abcpp: Phosphatidylethanolamine transport via ABC system (n-C18:1, periplasm) | ATP [cytosol] + H2O [cytosol] + Phosphatidylethanolamine (dioctadec-11-enoyl, n-C18:1) [cytosol] => ADP [cytosol] + H+ [cytosol] + Phosphate [cytosol] + Phosphatidylethanolamine (dioctadec-11-enoyl, n-C18:1) [periplasm] | several | - | WP_006583135.1 | -
PG120abcpp: Phosphatidylglycerol transport via ABC system (n-C12:0, periplasm) | ATP [cytosol] + H2O [cytosol] + Phosphatidylglycerol (didodecanoyl, n-C12:0) [cytosol] => ADP [cytosol] + H+ [cytosol] + Phosphate [cytosol] + Phosphatidylglycerol (didodecanoyl, n-C12:0) [periplasm] | several | - | WP_006583135.1 | -
PG140abcpp: Phosphatidylglycerol transport via ABC system (n-C14:0, periplasm) | ATP [cytosol] + H2O [cytosol] + Phosphatidylglycerol (ditetradecanoyl, n-C14:0) [cytosol] => ADP [cytosol] + H+ [cytosol] + Phosphate [cytosol] + Phosphatidylglycerol (ditetradecanoyl, n-C14:0) [periplasm] | several | - | WP_006583135.1 | -
PG141abcpp: Phosphatidylglycerol transport via ABC system (n-C14:1, periplasm) | ATP [cytosol] + H2O [cytosol] + Phosphatidylglycerol (ditetradec-7-enoyl, n-C14:1) [cytosol] => ADP [cytosol] + H+ [cytosol] + Phosphate [cytosol] + Phosphatidylglycerol (ditetradec-7-enoyl, n-C14:1) [periplasm] | several | - | WP_006583135.1 | -
PG160abcpp: Phosphatidylglycerol transport via ABC system (n-C16:0, periplasm) | ATP [cytosol] + H2O [cytosol] + Phosphatidylglycerol (dihexadecanoyl, n-C16:0) [cytosol] => ADP [cytosol] + H+ [cytosol] + Phosphate [cytosol] + Phosphatidylglycerol (dihexadecanoyl, n-C16:0) [periplasm] | several | - | WP_006583135.1 | -
PG161abcpp: Phosphatidylglycerol transport via ABC system (n-C16:1, periplasm) | ATP [cytosol] + H2O [cytosol] + Phosphatidylglycerol (dihexadec-9-enoyl, n-C16:1) [cytosol] => ADP [cytosol] + H+ [cytosol] + Phosphate [cytosol] + Phosphatidylglycerol (dihexadec-9-enoyl, n-C16:1) [periplasm] | several | - | WP_006583135.1 | -
PG180abcpp: Phosphatidylglycerol transport via ABC system (n-C18:0, periplasm) | ATP [cytosol] + H2O [cytosol] + Phosphatidylglycerol (dioctadecanoyl, n-C18:0) [cytosol] => ADP [cytosol] + H+ [cytosol] + Phosphate [cytosol] + Phosphatidylglycerol (dioctadecanoyl, n-C18:0) [periplasm] | several | - | WP_006583135.1 | -
PG181abcpp: Phosphatidylglycerol transport via ABC system (n-C18:1, periplasm) | ATP [cytosol] + H2O [cytosol] + Phosphatidylglycerol (dioctadec-11-enoyl, n-C18:1) [cytosol] => ADP [cytosol] + H+ [cytosol] + Phosphate [cytosol] + Phosphatidylglycerol (dioctadec-11-enoyl, n-C18:1) [periplasm] | several | - | WP_006583135.1 | -
PGP120abcpp: Phosphatidylglycerophosphate transport via ABC system (n-C12:0, periplasm) | ATP [cytosol] + H2O [cytosol] + Phosphatidylglycerophosphate (didodecanoyl, n-C12:0) [cytosol] => ADP [cytosol] + H+ [cytosol] + Phosphate [cytosol] + Phosphatidylglycerophosphate (didodecanoyl, n-C12:0) [periplasm] | several | - | WP_006583135.1 | -
PGP140abcpp: Phosphatidylglycerophosphate transport via ABC system (n-C14:0, periplasm) | ATP [cytosol] + H2O [cytosol] + Phosphatidylglycerophosphate (ditetradecanoyl, n-C14:0) [cytosol] => ADP [cytosol] + H+ [cytosol] + Phosphate [cytosol] + Phosphatidylglycerophosphate (ditetradecanoyl, n-C14:0) [periplasm] | several | - | WP_006583135.1 | -
PGP141abcpp: Phosphatidylglycerophosphate transport via ABC system (n-C14:1, periplasm) | ATP [cytosol] + H2O [cytosol] + Phosphatidylglycerophosphate (ditetradec-7-enoyl, n-C14:1) [cytosol] => ADP [cytosol] + H+ [cytosol] + Phosphate [cytosol] + Phosphatidylglycerophosphate (ditetradec-7-enoyl, n-C14:1) [periplasm] | several | - | WP_006583135.1 | -
PGP160abcpp: Phosphatidylglycerophosphate transport via ABC system (n-C16:0, periplasm) | ATP [cytosol] + H2O [cytosol] + Phosphatidylglycerophosphate (dihexadecanoyl, n-C16:0) [cytosol] => ADP [cytosol] + H+ [cytosol] + Phosphate [cytosol] + Phosphatidylglycerophosphate (dihexadecanoyl, n-C16:0) [periplasm] | several | - | WP_006583135.1 | -
PGP161abcpp: Phosphatidylglycerophosphate transport via ABC system (n-C16:1, periplasm) | ATP [cytosol] + H2O [cytosol] + Phosphatidylglycerophosphate (dihexadec-9-enoyl, n-C16:1) [cytosol] => ADP [cytosol] + H+ [cytosol] + Phosphate [cytosol] + Phosphatidylglycerophosphate (dihexadec-9-enoyl, n-C16:1) [periplasm] | several | - | WP_006583135.1 | -
PGP180abcpp: Phosphatidylglycerophosphate transport via ABC system (n-C18:0, periplasm) | ATP [cytosol] + H2O [cytosol] + Phosphatidylglycerophosphate (dioctadecanoyl, n-C18:0) [cytosol] => ADP [cytosol] + H+ [cytosol] + Phosphate [cytosol] + Phosphatidylglycerophosphate (dioctadecanoyl, n-C18:0) [periplasm] | several | - | WP_006583135.1 | -
PGP181abcpp: Phosphatidylglycerophosphate transport via ABC system (n-C18:1, periplasm) | ATP [cytosol] + H2O [cytosol] + Phosphatidylglycerophosphate (dioctadec-11-enoyl, n-C18:1) [cytosol] => ADP [cytosol] + H+ [cytosol] + Phosphate [cytosol] + Phosphatidylglycerophosphate (dioctadec-11-enoyl, n-C18:1) [periplasm] | several | - | WP_006583135.1 | -
PPA_1pp: Inorganic diphosphatase (one proton translocation) (periplasm) | H2O [cytosol] + Diphosphate [cytosol] => 2 Phosphate [cytosol] + H+ [periplasm] | several | 3.6.1.1 | WP_006583193.1 | -
PPAt2pp: H+/Propionate symporter (periplasm) | H+ [periplasm] + Propionate (n-C3:0) [periplasm] => H+ [cytosol] + Propionate (n-C3:0) [cytosol] | several | - | - | -
SALCHS4abcpp: Salmochelin S4 transport via ABC system periplasm | ATP [cytosol] + H2O [cytosol] + Salmochelin-S4 [cytosol] => ADP [cytosol] + H+ [cytosol] + Phosphate [cytosol] + Salmochelin-S4 [periplasm] | several | - | WP_006582953.1 | -
SERt2rpp: L-serine reversible transport via proton symport (periplasm) | H+ [periplasm] + L-Serine [periplasm] <=> H+ [cytosol] + L-Serine [cytosol] | several | - | - | -
SERt4pp: L-serine via sodium symport (periplasm) | Sodium [periplasm] + L-Serine [periplasm] => Sodium [cytosol] + L-Serine [cytosol] | several | - | WP_006582873.1 | -
THRt4pp: L-threonine  via sodium symport (periplasm) | Sodium [periplasm] + L-Threonine [periplasm] => Sodium [cytosol] + L-Threonine [cytosol] | several | - | WP_006582873.1 | -
TOLtpp: Toluene transport via diffusion | Toluene [periplasm] <=> Toluene [cytosol] | several | - | - | -
VALt2rpp: L-valine reversible transport via proton symport (periplasm) | H+ [periplasm] + L-Valine [periplasm] <=> H+ [cytosol] + L-Valine [cytosol] | several | - | - | -
XANt2pp: Xanthine transport in via proton symport (periplasm) | H+ [periplasm] + Xanthine [periplasm] => H+ [cytosol] + Xanthine [cytosol] | several | - | WP_006584002.1 | -
XANtpp: Xanthine reversible transport (periplasm) | Xanthine [periplasm] <=> Xanthine [cytosol] | several | - | - | -

Genes: WP_006582895.1, WP_006584169.1, WP_006583992.1, WP_006584002.1, WP_006584037.1, WP_006582949.1, WP_006582711.1, WP_006584254.1, WP_006584255.1, WP_006584256.1, WP_006584280.1, WP_006583862.1, WP_050802101.1, WP_006582953.1, WP_006582785.1, WP_006583048.1, WP_006582718.1, WP_006583135.1, WP_006583025.1, WP_006583026.1, WP_006583579.1, WP_006583729.1, WP_006583193.1, WP_006582873.1